Organism: Pseudomonas bijieensis. Proteins placed by automatic annotation (unreviewed entries).

Sub-pathway: XMP from IMP
Step 1 of 1: IMP dehydrogenase (EC 1.1.1.205). Genes: guaB (GN234_13085, A0A6N1CC48)
  IMP + NAD(+) + H2O = XMP + NADH + H(+) [RHEA:11708]

Pathway: XMP biosynthesis via de novo pathway (purine metabolism) in Pseudomonas bijieensis.
